Menaquinone biosynthesis in Streptomyces collinus Tu 365

Class: Quinol/quinone metabolism. Proteins placed by automatic annotation (unreviewed entries).

Sub-pathway: menaquinol from 1,4-dihydroxy-2-naphthoate
Step 2 of 2: demethylmenaquinone methyltransferase (EC 2.1.1.163). Genes: menG (B446_21460, S5V7D1)
  a 2-demethylmenaquinol + S-adenosyl-L-methionine = a menaquinol + S-adenosyl-L-homocysteine + H(+) [RHEA:42640]

Not placed at a step:
Member: futalosine hydrolase (EC 3.2.2.26). Genes: mqnB (B446_17345, S5VPI6)
  futalosine + H2O = dehypoxanthine futalosine + hypoxanthine [RHEA:25904]
Member: aminodeoxyfutalosine synthase (EC 2.5.1.120). Genes: mqnE (B446_21370, S5UZ95)
  3-[(1-carboxyvinyl)-oxy]benzoate + S-adenosyl-L-methionine + H2O = 6-amino-6-deoxyfutalosine + hydrogencarbonate + L-methionine + H(+) [RHEA:33075]
Member: cyclic dehypoxanthinyl futalosine synthase (EC 1.21.98.1). Genes: mqnC (B446_21450, S5VKJ1)
  dehypoxanthine futalosine + S-adenosyl-L-methionine = cyclic dehypoxanthinylfutalosinate + 5'-deoxyadenosine + L-methionine + H(+) [RHEA:33083]
Member: 5,8-dihydroxy-2-naphthoate synthase (EC 4.1.99.29). Genes: mqnD (B446_17350, S5UWU0)
  cyclic dehypoxanthinylfutalosinate = 1,4-dihydroxy-6-naphthoate + dihydroxyacetone [RHEA:33087]
Member: chorismate dehydratase (EC 4.2.1.151). Genes: mqnA (B446_21435, S5V7C6)
  chorismate = 3-[(1-carboxyvinyl)-oxy]benzoate + H2O [RHEA:40051]
